Organism: Flaviflexus salsibiostraticola KCTC 33148, genome GCF_003952265.1 (Actinomycetota); 11 of 18 orthologous groups of one pathway present.

- Pgi, Glucose-6-phosphate isomerase (COG0166; EC 5.3.1.9): EJO69_RS04625 (WP_126039743.1, 557 aa)
  alpha-D-glucose 6-phosphate = beta-D-fructose 6-phosphate
- PfkA, 6-phosphofructokinase, ATP- or PPi-dependent (COG0205; EC 2.7.1.11;EC 2.7.1.90): EJO69_RS01275 (WP_126038176.1, 403 aa), EJO69_RS04635 (WP_126039747.1, 750 aa)
  beta-D-fructose 6-phosphate + ATP = beta-D-fructose 1,6-bisphosphate + ADP + H(+); beta-D-fructose 6-phosphate + diphosphate = beta-D-fructose 1,6-bisphosphate + phosphate + H(+)
- RbsK, 6-phosphofructokinase, ribokinase family (COG0524; EC 2.7.1.11): EJO69_RS02205 (WP_126038632.1, 298 aa), EJO69_RS03490 (WP_126039281.1, 318 aa), EJO69_RS06805 (WP_126040463.1, 366 aa), EJO69_RS06815 (WP_164519893.1, 318 aa), EJO69_RS09370 (WP_126041278.1, 318 aa), EJO69_RS10660 (WP_245993861.1, 315 aa), EJO69_RS11970 (WP_126042127.1, 330 aa)
  beta-D-fructose 6-phosphate + ATP = beta-D-fructose 1,6-bisphosphate + ADP + H(+)
- Fba, Fructose bisphosphate aldolase, class II (COG0191; EC 4.1.2.13): EJO69_RS03515 (WP_126039295.1, 285 aa), EJO69_RS06485 (WP_126040358.1, 288 aa), EJO69_RS07140 (WP_126040572.1, 340 aa)
  beta-D-fructose 1,6-bisphosphate = D-glyceraldehyde 3-phosphate + dihydroxyacetone phosphate
- FbaB, Fructose bisphosphate aldolase, class IA (COG1830; EC 4.1.2.13): EJO69_RS01665 (WP_126038369.1, 265 aa)
  beta-D-fructose 1,6-bisphosphate = D-glyceraldehyde 3-phosphate + dihydroxyacetone phosphate
- TpiA, Triosephosphate isomerase (COG0149; EC 5.3.1.1): EJO69_RS03070 (WP_211331481.1, 258 aa), EJO69_RS06480 (WP_164519889.1, 253 aa)
  D-glyceraldehyde 3-phosphate = dihydroxyacetone phosphate
- GapA, Glyceraldehyde-3-phosphate dehydrogenase (COG0057; EC 1.2.1.12): EJO69_RS03080 (WP_126039088.1, 335 aa)
  D-glyceraldehyde 3-phosphate + phosphate + NAD(+) = (2R)-3-phospho-glyceroyl phosphate + NADH + H(+)
- Pgk, 3-phosphoglycerate kinase (COG0126; EC 2.7.2.3): EJO69_RS03075 (WP_126039085.1, 396 aa)
  (2R)-3-phosphoglycerate + ATP = (2R)-3-phospho-glyceroyl phosphate + ADP
- GpmA, Phosphoglycerate mutase, BPG-dependent (COG0588; EC 5.4.2.11): EJO69_RS09285 (WP_126041245.1, 245 aa)
  (2R)-2-phosphoglycerate = (2R)-3-phosphoglycerate
- Eno, Enolase (COG0148; EC 4.2.1.11): EJO69_RS05390 (WP_126040003.1, 421 aa), EJO69_RS10500 (WP_126041651.1, 426 aa)
  (2R)-2-phosphoglycerate = phosphoenolpyruvate + H2O
- PykF, Pyruvate kinase (COG0469; EC 2.7.1.40): EJO69_RS03180 (WP_126039136.1, 481 aa)
  pyruvate + ATP = phosphoenolpyruvate + ADP + H(+)
Not found in this genome: Glk (COG0837), Hxk (COG5026), OxdD (COG2140), Pfk2 (COG4809), Fba1 (COG3588), GpmI (COG0696), ApgM (COG3635)

Pathway or system: Glycolysis.
